Histidine metabolism in Salegentibacter holothuriorum DSM 23405
Subsystem of EMBL GEMs Salegentibacter holothuriorum DSM 23405, a genome-scale metabolic model of Salegentibacter holothuriorum DSM 23405. It holds 15 reactions and 13 genes.
The model file names no subsystems; reactions are grouped by the subsystem or pathway that their identifiers have in BiGG, VMH, KEGG or MetaCyc, so a group may be only a fragment of its pathway.

- Allantoate + H2O <-> (-)-Ureidoglycolate + Urea in the cytosol. Allantoate amidinohydrolase  reversible (EC 3.5.3.4), no gene assigned.
- ATP + Alpha-D-Ribose 5-phosphate <-> AMP + H+ + 5-Phospho-alpha-D-ribose 1-diphosphate in the cytosol. Phosphoribosylpyrophosphate synthetase (EC 2.7.6.1), encoded by WP_079719978.1.
- ATP + 5-Phospho-alpha-D-ribose 1-diphosphate -> Diphosphate + 1-(5-Phosphoribosyl)-ATP in the cytosol. ATP phosphoribosyltransferase (EC 2.4.2.17), encoded by WP_079718950.1.
- H2O + 1-(5-Phosphoribosyl)-ATP -> H+ + Diphosphate + 1-(5-Phosphoribosyl)-AMP in the cytosol. Phosphoribosyl-ATP pyrophosphatase (EC 3.6.1.31), encoded by WP_079718951.1 or WP_079719651.1.
- H2O + 1-(5-Phosphoribosyl)-AMP -> 1-(5-Phosphoribosyl)-5-[(5-phosphoribosylamino)methylideneamino]imidazole-4-carboxamide in the cytosol. Phosphoribosyl-AMP cyclohydrolase (EC 3.5.4.19), encoded by WP_079718951.1 or WP_079719651.1.
- 1-(5-Phosphoribosyl)-5-[(5-phosphoribosylamino)methylideneamino]imidazole-4-carboxamide <-> 5-[(5-phospho-1-deoxyribulos-1-ylamino)methylideneamino]-1-(5-phosphoribosyl)imidazole-4-carboxamide in the cytosol. 1-(5-phosphoribosyl)-5-[(5-phosphoribosylamino)methylideneamino)imidazole-4-carboxamide isomerase (EC 5.3.1.16), encoded by WP_079718955.1.
- L-Glutamine + 5-[(5-phospho-1-deoxyribulos-1-ylamino)methylideneamino]-1-(5-phosphoribosyl)imidazole-4-carboxamide -> 5-Amino-1-(5-Phospho-D-ribosyl)imidazole-4-carboxamide + D-erythro-1-(Imidazol-4-yl)glycerol 3-phosphate + L-Glutamate + H+ in the cytosol. Imidazole-glycerol-3-phosphate synthase (EC 4.1.3.-), encoded by WP_079718956.1.
- D-erythro-1-(Imidazol-4-yl)glycerol 3-phosphate -> H2O + 3-(Imidazol-4-yl)-2-oxopropyl phosphate in the cytosol. Imidazoleglycerol-phosphate dehydratase (EC 4.2.1.19), encoded by WP_079718953.1.
- L-Glutamate + 3-(Imidazol-4-yl)-2-oxopropyl phosphate -> 2-Oxoglutarate + L-Histidinol phosphate in the cytosol. Histidinol-phosphate transaminase (EC 2.6.1.9), encoded by WP_079718952.1.
- H2O + L-Histidinol phosphate -> L-Histidinol + Phosphate in the cytosol. Histidinol-phosphatase (EC 3.1.3.15), encoded by WP_079718953.1.
- H2O + L-Histidinol + 2 Nicotinamide adenine dinucleotide -> 3 H+ + L-Histidine + 2 Nicotinamide adenine dinucleotide - reduced in the cytosol. Histidinol dehydrogenase (EC 1.1.1.23), encoded by WP_079718951.1.
- L-Histidine -> Ammonium + Urocanate in the cytosol. Histidase r (EC 4.3.1.3), encoded by WP_079719265.1.
- H2O + Urocanate -> 4-Imidazolone-5-propanoate in the cytosol. Urocanase (EC 4.2.1.49), encoded by WP_079722078.1.
- H2O + 4-Imidazolone-5-propanoate -> H+ + N-Formimidoyl-L-glutamate in the cytosol. Imidazolonepropionase (EC 3.5.2.7), encoded by WP_079719589.1.
- H+ + H2O + N-Formimidoyl-L-glutamate -> L-Glutamate + Formamide in the cytosol. Formimidoylglutamase (EC 3.5.3.8), encoded by WP_079719590.1 or WP_079719742.1.

Genes: WP_079718950.1, WP_079719590.1, WP_079719742.1, WP_079719265.1, WP_079718951.1, WP_079718953.1, WP_079718952.1, WP_079718956.1, WP_079719589.1, WP_079719651.1, WP_079718955.1, WP_079719978.1, WP_079722078.1